Organism: Natronincola ferrireducens. Proteins placed by automatic annotation (unreviewed entries).

Member: phosphate propanoyltransferase (EC 2.3.1.222). Genes: SAMN05660472_01203 (A0A1G9BKU7)
  propanoyl-CoA + phosphate = propanoyl phosphate + CoA [RHEA:28046]

Pathway: 1,2-propanediol degradation (polyol metabolism) in Natronincola ferrireducens.
